Organism: Rattus norvegicus (translated from human by orthology)

Regulation collected from pathway and interaction resources:
- A6IW61 acts on [this gene product] [PhosphoPoint, SPIKE; PMID 14743216, 17145710]
- Signalling regulators without a cited paper, each activates [this gene product]: A0A8I5ZY95, Spi1 [Wang]
- Elf4 induces transcription of [this gene product] [ExTRI, GEREDB, SIGNOR; PMID 10400620, 10629860, 12151102, 14976184, 15013761, 15504356, 16904644]
- Ctnnb1 induces transcription of [this gene product] [TFactS; PMID 17273793]
- Foxp3 regulates transcription of [this gene product] [HTRIdb; PMID 20554955]
- Pgr induces transcription of [this gene product] [ExTRI, NTNU.Curated; PMID 3458241]
- Sp1 (Transcription factor Sp1) induces transcription of [this gene product] [ExTRI, TRRUST, DoRothEA confidence D; PMID 15504356]
- Yy1 induces transcription of [this gene product] [ExTRI, NTNU.Curated; PMID 19002874]
- Binding partners, no direction known: A6I3I7 [HPRD, SPIKE; PMID 9359845, 16189514]; [this gene product] [HINT, IntAct; PMID 10350481, 10504240, 10556244, 11340658, 11599030, 21408218, 23353684, 24308818, 7990138, 9852096]

Target: Lyz2
Identifier: F1M8E9